Pathway: Histidine metabolism - Streptomyces pristinaespiralis
KEGG pathway spri00340
Organism: Streptomyces pristinaespiralis (Prokaryotes > Bacteria > Actinomycetota > Streptomyces)
The steps and any description are KEGG's general ones. This genome's genes are matched to them by orthology.
Class: Metabolism > Amino acid metabolism

## Histidine biosynthesis, PRPP => histidine (module M00026, complete in this genome)
1. 5-Phospho-alpha-D-ribose 1-diphosphate <=> 1-(5-Phospho-D-ribosyl)-ATP. 1-(5-Phospho-D-ribosyl)-ATP + Diphosphate <=> ATP + 5-Phospho-alpha-D-ribose 1-diphosphate (R01071, EC 2.4.2.17). Catalysed by ATP phosphoribosyltransferase: SPRI_6123.
2. 1-(5-Phospho-D-ribosyl)-ATP => Phosphoribosyl-AMP. 1-(5-Phospho-D-ribosyl)-ATP + H2O <=> Phosphoribosyl-AMP + Diphosphate (R04035, EC 3.6.1.31). Catalysed by phosphoribosyl-ATP pyrophosphohydrolase: SPRI_6122.
3. Phosphoribosyl-AMP => 5-(5-Phospho-D-ribosylaminoformimino)-1-(5-phosphoribosyl)-imidazole-4-carboxamide. Phosphoribosyl-AMP + H2O <=> 5-(5-Phospho-D-ribosylaminoformimino)-1-(5-phosphoribosyl)-imidazole-4-carboxamide (R04037, EC 3.5.4.19). Catalysed by phosphoribosyl-AMP cyclohydrolase: SPRI_5464.
4. 5-(5-Phospho-D-ribosylaminoformimino)-1-(5-phosphoribosyl)-imidazole-4-carboxamide <=> N-(5'-Phospho-D-1'-ribulosylformimino)-5-amino-1-(5''-phospho-D-ribosyl)-4-imidazolecarboxamide (R04640, EC 5.3.1.16). Catalysed by phosphoribosyl isomerase A: SPRI_5456.
5. N-(5'-Phospho-D-1'-ribulosylformimino)-5-amino-1-(5''-phospho-D-ribosyl)-4-imidazolecarboxamide => D-erythro-1-(Imidazol-4-yl)glycerol 3-phosphate. N-(5'-Phospho-D-1'-ribulosylformimino)-5-amino-1-(5''-phospho-D-ribosyl)-4-imidazolecarboxamide + L-Glutamine <=> D-erythro-1-(Imidazol-4-yl)glycerol 3-phosphate + 1-(5'-Phosphoribosyl)-5-amino-4-imidazolecarboxamide + L-Glutamate (R04558, EC 4.3.2.10). Catalysed by imidazole glycerol-phosphate synthase subunit HisF: SPRI_5458; imidazole glycerol-phosphate synthase subunit HisH: SPRI_5455.
6. D-erythro-1-(Imidazol-4-yl)glycerol 3-phosphate => 3-(Imidazol-4-yl)-2-oxopropyl phosphate. D-erythro-1-(Imidazol-4-yl)glycerol 3-phosphate <=> 3-(Imidazol-4-yl)-2-oxopropyl phosphate + H2O (R03457, EC 4.2.1.19). Catalysed by imidazoleglycerol-phosphate dehydratase: SPRI_5453.
7. 3-(Imidazol-4-yl)-2-oxopropyl phosphate <=> L-Histidinol phosphate. L-Histidinol phosphate + 2-Oxoglutarate <=> 3-(Imidazol-4-yl)-2-oxopropyl phosphate + L-Glutamate (R03243, EC 2.6.1.9). Catalysed by histidinol-phosphate aminotransferase: SPRI_3844, SPRI_5452, SPRI_5666.
8. L-Histidinol phosphate => L-Histidinol. L-Histidinol phosphate + H2O <=> L-Histidinol + Orthophosphate (R03013, EC 3.1.3.15). Catalysed by histidinol-phosphatase: SPRI_2664.
9. L-Histidinol => L-Histidinal. L-Histidinol + NAD+ <=> L-Histidinal + NADH + H+ (R03012, EC 1.1.1.23). Catalysed by histidinol dehydrogenase: SPRI_5451.
10. L-Histidinal => L-Histidine. L-Histidinal + H2O + NAD+ <=> L-Histidine + NADH + H+ (R01163, EC 1.1.1.23). Catalysed by histidinol dehydrogenase: SPRI_5451.

## Ergothioneine biosynthesis, bacteria, histidine => ergothioneine (module M01062, partly present)
1. L-Glutamate + L-Cysteine => gamma-L-Glutamyl-L-cysteine. ATP + L-Glutamate + L-Cysteine <=> ADP + Orthophosphate + gamma-L-Glutamyl-L-cysteine (R00894, EC 6.3.2.2). Catalysed by glutamate---cysteine ligase: SPRI_0728.
2. New starting compound: L-Histidine => Hercynine. L-Histidine + 3 S-Adenosyl-L-methionine + H+ <=> Hercynine + 3 S-Adenosyl-L-homocysteine (R01169, EC 2.1.1.44). Catalysed by L-histidine Nalpha-methyltransferase: SPRI_0731.
3. gamma-L-Glutamyl-L-cysteine + Hercynine => gamma-L-Glutamyl-S-(hercyn-2-yl)-L-cysteine S-oxide. Hercynine + gamma-L-Glutamyl-L-cysteine + Oxygen <=> gamma-L-Glutamyl-S-(hercyn-2-yl)-L-cysteine S-oxide + H2O (R11013, EC 1.14.99.50). Catalysed by gamma-glutamyl hercynylcysteine S-oxide synthase: SPRI_0729.
4. gamma-L-Glutamyl-S-(hercyn-2-yl)-L-cysteine S-oxide => S-(Hercyn-2-yl)-L-cysteine S-oxide. gamma-L-Glutamyl-S-(hercyn-2-yl)-L-cysteine S-oxide + H2O <=> S-(Hercyn-2-yl)-L-cysteine S-oxide + L-Glutamate (R11021, EC 3.5.1.118). Catalysed by gamma-glutamyl hercynylcysteine S-oxide hydrolase: SPRI_0730.
5. S-(Hercyn-2-yl)-L-cysteine S-oxide => Ergothioneine. Reaction R11023. No gene is listed for this step.

## Histidine degradation, histidine => N-formiminoglutamate => glutamate (module M00045, partly present)
1. L-Histidine => Urocanate. L-Histidine <=> Urocanate + Ammonia (R01168, EC 4.3.1.3). Catalysed by histidine ammonia-lyase: SPRI_1356, SPRI_2943.
2. Urocanate => 4-Imidazolone-5-propanoate. 4-Imidazolone-5-propanoate <=> Urocanate + H2O (R02914, EC 4.2.1.49). Catalysed by urocanate hydratase: SPRI_4478.
3. 4-Imidazolone-5-propanoate => N-Formimino-L-glutamate. 4-Imidazolone-5-propanoate + H2O <=> N-Formimino-L-glutamate (R02288, EC 3.5.2.7). Catalysed by imidazolonepropionase: SPRI_4481.
4. N-Formimino-L-glutamate => N-Formyl-L-glutamate. Reaction R02286. No gene is listed for this step.
5. N-Formyl-L-glutamate => L-Glutamate. Reaction R00525. No gene is listed for this step.

## Further reactions
  Imidazole-4-acetaldehyde => Imidazole-4-acetate. Imidazole-4-acetaldehyde + NAD+ + H2O <=> Imidazole-4-acetate + NADH + H+ (R04065, EC 1.2.1.3). Catalysed by aldehyde dehydrogenase (NAD+): SPRI_0414, SPRI_2965, SPRI_3441, SPRI_5176, SPRI_5835, SPRI_6474.

## Modules complete in this genome
  Histidine biosynthesis, PRPP => histidine (M00026)
